Organism: Phyllostachys edulis
Source: MapMan bin assignment (PLAZA 5.0)

Genes assigned to this bin (3):
- PH02Gene09068
- PH02Gene22999
- PH02Gene34148

MapMan bin: DNA damage response > base excision repair (BER) > bifunctional glycosylase-lyase and endonuclease (NTH)
Identifier: 14.5.11
Parent bin: DNA damage response > base excision repair (BER)
